Propanoate metabolism - Propioniciclava soli
KEGG pathway psoi00640
Organism: Propioniciclava soli (Prokaryotes > Bacteria > Actinomycetota > Propioniciclava)
Projected from a reference pathway through KEGG orthologs, so not all of it need apply to this organism.
Only part of this genome's gene assignments is listed here.
Class: Metabolism > Carbohydrate metabolism

[Propanoyl-CoA metabolism, propanoyl-CoA => succinyl-CoA (module M00741, partly present)]
1) Propanoyl-CoA => (S)-Methylmalonyl-CoA. ATP + Propanoyl-CoA + HCO3- <=> ADP + Orthophosphate + (S)-Methylmalonyl-CoA (R01859, EC 6.4.1.3). Catalysed by acetyl-CoA/propionyl-CoA/long-chain acyl-CoA carboxylase, biotin carboxylase, biotin carboxyl carrier protein: PCC79_11725.
2) (S)-Methylmalonyl-CoA <=> (R)-Methylmalonyl-CoA. (R)-Methylmalonyl-CoA <=> (S)-Methylmalonyl-CoA (R02765, EC 5.1.99.1). Catalysed by methylmalonyl-CoA/ethylmalonyl-CoA epimerase: mce (PCC79_09490).
3) (R)-Methylmalonyl-CoA <=> Succinyl-CoA (R00833, EC 5.4.99.2). Catalysed by methylmalonyl-CoA mutase: scpA (PCC79_04615), mutA (PCC79_04620).

[Further reactions]
* (Z)-But-2-ene-1,2,3-tricarboxylate <=> (2S,3R)-3-Hydroxybutane-1,2,3-tricarboxylate. (2S,3R)-3-Hydroxybutane-1,2,3-tricarboxylate <=> (Z)-But-2-ene-1,2,3-tricarboxylate + H2O (R04425, EC 4.2.1.99). Catalysed by aconitate hydratase A / 2-methylisocitrate dehydratase: acnA (PCC79_07735).
* Propanoyl phosphate <=> Propanoyl-CoA. Propanoyl-CoA + Orthophosphate <=> Propanoyl phosphate + CoA (R00921, EC 2.3.1.8). Catalysed by phosphate acetyltransferase: pta (PCC79_15690).
* Thiamin diphosphate + 2-Oxobutanoate => 2-(alpha-Hydroxypropyl)thiamine diphosphate. 2-Oxobutanoate + Thiamin diphosphate <=> 2-(alpha-Hydroxypropyl)thiamine diphosphate + CO2 (R10996, EC 1.2.4.4). Catalysed by 2-oxoisovalerate dehydrogenase E1 component subunit alpha: pdhA (PCC79_15535).
* 2-(alpha-Hydroxypropyl)thiamine diphosphate + Enzyme N6-(lipoyl)lysine <=> Enzyme N6-(S-propyldihydrolipoyl)lysine + Thiamin diphosphate (R10997, EC 1.2.4.4). Catalysed by 2-oxoisovalerate dehydrogenase E1 component subunit alpha: pdhA.
* Enzyme N6-(dihydrolipoyl)lysine => Enzyme N6-(lipoyl)lysine. Enzyme N6-(dihydrolipoyl)lysine + NAD+ <=> Enzyme N6-(lipoyl)lysine + NADH + H+ (R07618, EC 1.8.1.4). Catalysed by dihydrolipoyl dehydrogenase: lpdA (PCC79_01085), lpdA (PCC79_08355).
* Acetyl-CoA => Malonyl-CoA. ATP + Acetyl-CoA + HCO3- <=> ADP + Orthophosphate + Malonyl-CoA (R00742, EC 6.4.1.2). Catalysed by acetyl-CoA/propionyl-CoA/long-chain acyl-CoA carboxylase, biotin carboxylase, biotin carboxyl carrier protein: PCC79_11725.
* Malonyl-CoA <=> Acetyl-CoA. Malonyl-CoA + Pyruvate <=> Acetyl-CoA + Oxaloacetate (R00353, EC 2.1.3.1). Catalysed by methylmalonyl-CoA carboxyltransferase 5S subunit: PCC79_02570.
* (S)-Methylmalonyl-CoA <=> Propanoyl-CoA. (S)-Methylmalonyl-CoA + Pyruvate <=> Propanoyl-CoA + Oxaloacetate (R00930, EC 2.1.3.1). Catalysed by methylmalonyl-CoA carboxyltransferase 5S subunit: PCC79_02570.
* Succinate <=> Succinyl-CoA. ATP + Succinate + CoA <=> ADP + Orthophosphate + Succinyl-CoA (R00405, EC 6.2.1.5). Catalysed by succinyl-CoA synthetase alpha subunit: sucD (PCC79_05290); succinyl-CoA synthetase beta subunit: sucC (PCC79_05285).
* 2-Hydroxybutanoic acid <=> 2-Oxobutanoate. 2-Hydroxybutanoic acid + NAD+ <=> 2-Oxobutanoate + NADH + H+ (R01000, EC 1.1.1.27). Catalysed by L-lactate dehydrogenase: PCC79_08760.
